L-isoleucine biosynthesis in Agromyces cerinus subsp. cerinus

Class: Amino-acid biosynthesis. Proteins placed by automatic annotation (unreviewed entries).

Sub-pathway: 2-oxobutanoate from L-threonine
Step 1 of 1: threonine ammonia-lyase (EC 4.3.1.19). Genes: SAMN05443544_3427 (A0A1N6HR63)
  L-threonine = 2-oxobutanoate + NH4(+) [RHEA:22108]

Sub-pathway: L-isoleucine from 2-oxobutanoate
Step 1 of 4: acetolactate synthase (EC 2.2.1.6). Genes: SAMN05443544_0361 (A0A1N6DK52), SAMN05443544_0362 (A0A1N6DK95)
  2 pyruvate + H(+) = (2S)-2-acetolactate + CO2 [RHEA:25249]
Step 2 of 4: ketol-acid reductoisomerase (NADP(+)) (EC 1.1.1.86); ketol-acid reductoisomerase [NAD(P)(+)] (EC 1.1.1.383). Genes: ilvC (SAMN05443544_0363, A0A1N6DKM4)
  (2R)-2,3-dihydroxy-3-methylbutanoate + NADP(+) = (2S)-2-acetolactate + NADPH + H(+) [RHEA:22068]
  (2R,3R)-2,3-dihydroxy-3-methylpentanoate + NADP(+) = (S)-2-ethyl-2-hydroxy-3-oxobutanoate + NADPH + H(+) [RHEA:13493]
Step 3 of 4: dihydroxy-acid dehydratase (EC 4.2.1.9). Genes: ilvD (SAMN05443544_0360, A0A1N6DK46)
  (2R)-2,3-dihydroxy-3-methylbutanoate = 3-methyl-2-oxobutanoate + H2O [RHEA:24809]
  (2R,3R)-2,3-dihydroxy-3-methylpentanoate = (S)-3-methyl-2-oxopentanoate + H2O [RHEA:27694]
Step 4 of 4: branched-chain-amino-acid transaminase (EC 2.6.1.42). Genes: SAMN05443544_0382 (A0A1N6DKN7)
  L-valine + 2-oxoglutarate = 3-methyl-2-oxobutanoate + L-glutamate [RHEA:24813]
  L-isoleucine + 2-oxoglutarate = (S)-3-methyl-2-oxopentanoate + L-glutamate [RHEA:24801]
  L-leucine + 2-oxoglutarate = 4-methyl-2-oxopentanoate + L-glutamate [RHEA:18321]
